Organism: Atopomonas hussainii. Proteins placed by automatic annotation (unreviewed entries).

Sub-pathway: L-glutamate and succinate from L-arginine
Step 2 of 5: N-succinylarginine dihydrolase (EC 3.5.3.23). Genes: astB (SAMN05216214_102139, A0A1H7GNN7)
  N(2)-succinyl-L-arginine + 2 H2O + 2 H(+) = N(2)-succinyl-L-ornithine + 2 NH4(+) + CO2 [RHEA:19533]
Step 4 of 5: succinylglutamate-semialdehyde dehydrogenase (EC 1.2.1.71). Genes: astD (SAMN05216214_102138, A0A1H7GQD8)
  N-succinyl-L-glutamate 5-semialdehyde + NAD(+) + H2O = N-succinyl-L-glutamate + NADH + 2 H(+) [RHEA:10812]
Step 5 of 5: succinylglutamate desuccinylase (EC 3.5.1.96). Genes: astE (SAMN05216214_102141, A0A1H7GTB9)
  N-succinyl-L-glutamate + H2O = L-glutamate + succinate [RHEA:15169]

Pathway: L-arginine degradation via AST pathway (amino-acid degradation) in Atopomonas hussainii.
